Carbamoyl phosphate degradation in Ligilactobacillus salitolerans

Class: Metabolic intermediate metabolism. Proteins placed by automatic annotation (unreviewed entries).

Sub-pathway: CO(2) and NH(3) from carbamoyl phosphate
Step 1 of 1: carbamate kinase (EC 2.7.2.2). Genes: arcC (LFYK43_05070, A0A401IR87)
  hydrogencarbonate + NH4(+) + ATP = carbamoyl phosphate + ADP + H2O + H(+) [RHEA:10152]
